A KEGG organism pathway
Organism: Mycolicibacterium alvei (Prokaryotes > Bacteria > Actinomycetota > Mycolicibacterium)
Genes are placed on KEGG's reference pathway by orthology. The organism may not use every step.
Only part of this genome's gene assignments is listed here.

Interactions and regulation (reference wiring, genes placed by orthology)
Key: -> activation, -| inhibition, => induced expression, =| repressed expression, --- binding, -+- dissociation, ..> indirect effect, -/- lost interaction, ... state change.
MALV_51120 [MMAB] -> Cob(II)alamin (binding/association)
Cobamide coenzyme -> mutA/MALV_09920 [MUT]

Genes
metH (MALV_03670): methionine synthase [K00548; EC 2.1.1.13]
MALV_51120: cob(I)yrinic acid a,c-diamide adenosyltransferase [K00798; EC 2.5.1.17]
MALV_09920: methylmalonyl-CoA mutase [K01847; EC 5.4.99.2]
mutA (MALV_09930): methylmalonyl-CoA mutase small subunit [K01847; EC 5.4.99.2]

The pathway described above: Cobalamin transport and metabolism - Mycolicibacterium alvei
KEGG pathway malv04980
Class: Organismal Systems > Digestive system
